(R)-pantothenate biosynthesis in Lomentospora prolificans

Class: Cofactor biosynthesis. Proteins placed by automatic annotation (unreviewed entries).

Sub-pathway: (R)-pantoate from 3-methyl-2-oxobutanoate
Step 1 of 2: 3-methyl-2-oxobutanoate hydroxymethyltransferase (EC 2.1.2.11). Genes: jhhlp_000219 (A0A2N3NKC2)
  (6R)-5,10-methylene-5,6,7,8-tetrahydrofolate + 3-methyl-2-oxobutanoate + H2O = 2-dehydropantoate + (6S)-5,6,7,8-tetrahydrofolate [RHEA:11824]

Sub-pathway: (R)-pantothenate from (R)-pantoate and beta-alanine
Step 1 of 1: pantoate--beta-alanine ligase (AMP-forming) (EC 6.3.2.1). Genes: jhhlp_007726 (A0A2N3N0E9)
  (R)-pantoate + beta-alanine + ATP = (R)-pantothenate + AMP + diphosphate + H(+) [RHEA:10912]
